Heme biosynthesis in Halobiforma lacisalsi AJ5

Genome GCF_000226975.2 (Euryarchaeota); 9 of 14 orthologous groups present.

- GlnS, Glutamyl-tRNA synthetase (COG0008; EC 6.1.1.17): CHINAEXTREME_RS11325 (WP_007143661.1, 587 aa)
- HemA, Glutamyl-tRNA reductase (COG0373; EC 1.2.1.70): CHINAEXTREME_RS08140 (WP_007140045.1, 473 aa), CHINAEXTREME_RS12950 (WP_007141774.1, 486 aa)
- HemL, Glutamate-1-semialdehyde aminotransferase (COG0001; EC 5.4.3.8): CHINAEXTREME_RS03920 (WP_007141165.1, 448 aa)
- HemB, Delta-aminolevulinic acid dehydratase (porphobilinogen synthase) (COG0113; EC 4.2.1.24): CHINAEXTREME_RS03905 (WP_007141162.1, 355 aa)
- HemC, Porphobilinogen deaminase (COG0181; EC 2.5.1.61): CHINAEXTREME_RS03950 (WP_007141171.1, 377 aa)
- HemD, Uroporphyrinogen-III synthase (COG1587; EC 4.2.1.75): CHINAEXTREME_RS03960 (WP_007141173.1, 251 aa)
- HemE, Uroporphyrinogen-III decarboxylase (COG0407; EC 4.1.1.37): CHINAEXTREME_RS13220 (WP_007141829.1, 336 aa)
- HemY, Protoporphyrinogen IX oxidase (COG1232; EC 1.3.3.4): CHINAEXTREME_RS13210 (WP_007141827.1, 435 aa)
- HemH, Protoheme ferro-lyase (ferrochelatase) (COG0276; EC 4.99.1.1): CHINAEXTREME_RS13215 (WP_007141828.1, 354 aa)
Not found in this genome: HemF (COG0408), HemN (COG0635), FldA (COG0716), HemJ (COG1981), CysG2 (COG1648)
